Organism: Sediminibacterium ginsengisoli. Proteins placed by automatic annotation (unreviewed entries).

Sub-pathway: IMP from hypoxanthine
Step 1 of 1: hypoxanthine phosphoribosyltransferase (EC 2.4.2.8). Genes: SAMN04488132_10259 (A0A1T4KQK2)
  IMP + diphosphate = hypoxanthine + 5-phospho-alpha-D-ribose 1-diphosphate [RHEA:17973]
  GMP + diphosphate = guanine + 5-phospho-alpha-D-ribose 1-diphosphate [RHEA:25424]

Pathway: IMP biosynthesis via salvage pathway (purine metabolism) in Sediminibacterium ginsengisoli.
